Protein lipoylation via endogenous pathway in Paenibacillus albus

Class: Protein modification. Proteins placed by automatic annotation (unreviewed entries).

Sub-pathway: protein N(6)-(lipoyl)lysine from octanoyl-[acyl-carrier-protein]
Step 1 of 2: lipoyl(octanoyl) transferase (EC 2.3.1.181). Genes: lipB (EJC50_14040, A0A3S9A4K0)
  octanoyl-[ACP] + L-lysyl-[protein] = N(6)-octanoyl-L-lysyl-[protein] + holo-[ACP] + H(+) [RHEA:17665]
